AGORA2 Mitsuokella multacida DSM 20544: Glyoxylate and dicarboxylate metabolism
Organism: Mitsuokella multacida DSM 20544
5 reactions and 11 genes.
Reactions are grouped by the subsystem they have in other AGORA2 strains.

reaction | equation | compartment | EC | gene rule | PMID
Formate Dehydrogenase | Formate + NAD+ => CO2 + NADH | cytoplasm | 1.2.1.2 | 500635.8.peg.1882 or (500635.8.peg.323 and 500635.8.peg.324) or 500635.8.peg.327 | -
Glyoxylate Oxidase | glyoxylate + H2O + NAD+ => 2 H+ + NADH + oxalate(2-) | cytoplasm | - | 500635.8.peg.768 | -
hydroxypyruvate isomerase | 3-hydroxypyruvate <=> 2-Hydroxy-3-oxopropanoate | cytoplasm | 5.3.1.22 | 500635.8.peg.447 | -
Phosphoglycolate Phosphatase | 2-phosphonatoglycolate(3-) + H2O => glycolate + phosphate | cytoplasm | 3.1.3.18 | 500635.8.peg.187 | -
L(+)-tartrate dehydratase | L-tartrate => H2O + Oxaloacetate | cytoplasm | 4.2.1.32 | (500635.8.peg.1230 and 500635.8.peg.1231) or (500635.8.peg.1371 and 500635.8.peg.1372) | -

Genes: 500635.8.peg.1882, 500635.8.peg.323, 500635.8.peg.324, 500635.8.peg.327, 500635.8.peg.768, 500635.8.peg.447, 500635.8.peg.187, 500635.8.peg.1230, 500635.8.peg.1231, 500635.8.peg.1371, 500635.8.peg.1372